A KEGG organism pathway
Organism: Glutamicibacter arilaitensis (Prokaryotes > Bacteria > Actinomycetota > Glutamicibacter)
Derived from the reference map by orthology, which does not show that the pathway is active here.

Reaction sequence 1
(1) Nitrate => Nitrite. Nitrite + Acceptor + H2O <=> Nitrate + Reduced acceptor (R00798, EC 1.7.99.-). Catalysed by assimilatory nitrate reductase electron transfer subunit: AARI_28870; nitrate reductase / nitrite oxidoreductase, beta subunit: narH (AARI_04760); assimilatory nitrate reductase catalytic subunit: AARI_28860; nitrate reductase gamma subunit: narI (AARI_04740). Alternatively: Nitrate + Hydroquinone <=> Nitrite + Quinone + H2O (R09497, EC 1.7.5.1). Catalysed by nitrate reductase / nitrite oxidoreductase, beta subunit: narH; nitrate reductase gamma subunit: narI.
(2) Nitrite => Ammonia. Ammonia + 3 NAD+ + 2 H2O <=> Nitrite + 3 NADH + 3 H+ (R00787, EC 1.7.1.15). Catalysed by nitrite reductase (NADH) large subunit: nirB (AARI_28910); nitrite reductase (NADH) small subunit: nirD (AARI_28900).

Further reactions
* Nitrite => Nitric oxide. Nitric oxide + H2O + Ferricytochrome c <=> Nitrite + Ferrocytochrome c + H+ (R00783, EC 1.7.2.1). Catalysed by nitrite reductase (NO-forming): AARI_21100.
* Nitrite => Nitric oxide. Nitric oxide + H2O + Oxidized azurin <=> Nitrite + Reduced azurin + H+ (R00785, EC 1.7.2.1). Catalysed by nitrite reductase (NO-forming): AARI_21100.
* Ammonia => L-Glutamine. ATP + L-Glutamate + Ammonia <=> ADP + Orthophosphate + L-Glutamine (R00253, EC 6.3.1.2). Catalysed by glutamine synthetase: glnA (AARI_20350), glnA (AARI_20580).
* L-Glutamate <=> Ammonia. L-Glutamate + NAD+ + H2O <=> 2-Oxoglutarate + Ammonia + NADH + H+ (R00243, EC 1.4.1.2). Catalysed by glutamate dehydrogenase: gdh (AARI_20900).
* L-Glutamate <=> Ammonia. L-Glutamate + NADP+ + H2O <=> 2-Oxoglutarate + Ammonia + NADPH + H+ (R00248, EC 1.4.1.13, 1.4.1.4). Catalysed by glutamate dehydrogenase (NADP+): gdhA (AARI_24680); glutamate synthase (NADPH) large chain: gltB (AARI_19430); glutamate synthase (NADPH) small chain: gltD (AARI_19420).
* L-Glutamine => L-Glutamate. 2 L-Glutamate + NADP+ <=> L-Glutamine + 2-Oxoglutarate + NADPH + H+ (R00114, EC 1.4.1.13). Catalysed by glutamate synthase (NADPH) large chain: gltB; glutamate synthase (NADPH) small chain: gltD.
* CO2 => HCO3-. HCO3- + H+ <=> CO2 + H2O (R10092, EC 4.2.1.1). Catalysed by carbonic anhydrase: AARI_07620, AARI_32510.
* 2-Nitropropane => Nitrite. Ethylnitronate + Oxygen + Reduced FMN <=> Acetaldehyde + Nitrite + FMN + H2O (R00025, EC 1.13.12.16). Catalysed by nitronate monooxygenase: AARI_00930.

Other genes on the map
* AARI_04790: putative nitrate/nitrite transporter [K02575]
* AARI_28850: nitrate/nitrite transporter [K02575]

This pathway is Nitrogen metabolism - Glutamicibacter arilaitensis.
KEGG pathway aai00910
Class: Metabolism > Energy metabolism
